L-leucine biosynthesis in Kytococcus sedentarius DSM 20547

Class: Amino-acid biosynthesis. Proteins placed by automatic annotation (unreviewed entries).

Sub-pathway: L-leucine from 3-methyl-2-oxobutanoate
Step 4 of 4: branched-chain-amino-acid transaminase (EC 2.6.1.42). Genes: Ksed_09890 (C7NG35)
  L-leucine + 2-oxoglutarate = 4-methyl-2-oxopentanoate + L-glutamate [RHEA:18321]
  L-valine + 2-oxoglutarate = 3-methyl-2-oxobutanoate + L-glutamate [RHEA:24813]
  L-isoleucine + 2-oxoglutarate = (S)-3-methyl-2-oxopentanoate + L-glutamate [RHEA:24801]
